PpGpp biosynthesis in Nonomuraea longispora

Class: Purine metabolism. Proteins placed by automatic annotation (unreviewed entries).

Sub-pathway: ppGpp from GTP
Step 1 of 2: GTP diphosphokinase (EC 2.7.6.5). Genes: E1267_35305 (A0A4R4N0N9)
  GTP + ATP = guanosine 3'-diphosphate 5'-triphosphate + AMP [RHEA:22088]
